Pathway: ABC transporters - Ursus maritimus (polar bear)
KEGG pathway umr02010
Organism: Ursus maritimus (polar bear) (Eukaryotes > Animals > Mammals > Carnivora)
The steps and any description are KEGG's general ones. This genome's genes are matched to them by orthology.
Class: Environmental Information Processing > Membrane transport

## Genes
  CFTR (103676590): cystic fibrosis transmembrane conductance regulator [K05031; EC 5.6.1.6]
  ABCC8 (103679402): ATP-binding cassette sub-family C member 8 isoform X1 [K05032]
  ABCC9 (103665230): ATP-binding cassette sub-family C member 9 [K05033]
  ABCA1 (103678544): phospholipid-transporting ATPase ABCA1 [K05641]
  ABCA2 (103675302): ATP-binding cassette sub-family A member 2 isoform X1 [K05642]
  ABCA3 (103668786): ATP-binding cassette sub-family A member 3 [K05643]
  103668787: ATP-binding cassette sub-family A member 17-like [K05643]
  103668882: ATP-binding cassette sub-family A member 3-like [K05643]
  103668907: ATP-binding cassette sub-family A member 3-like [K05643]
  103668908: ATP-binding cassette sub-family A member 3-like [K05643]
  ABCA4 (103669403): retinal-specific phospholipid-transporting ATPase ABCA4 [K05644]
  103681774: phospholipid-transporting ATPase ABCA7 [K05645]
  ABCA12 (103662791): ATP-binding cassette sub-family A member 12 [K05646]
  ABCA13 (103674668): LOW QUALITY PROTEIN: ATP-binding cassette sub-family A member 13 [K05647]
  ABCA5 (103665685): ATP-binding cassette sub-family A member 5 [K05648]
  ABCA6 (103665683): ATP-binding cassette sub-family A member 6 isoform X2 [K05649]
  103665681: ABC-type organic anion transporter ABCA8 [K05650]
  ABCA9 (103665682): ATP-binding cassette sub-family A member 9 isoform X1 [K05651]
  103665913: LOW QUALITY PROTEIN: ATP-binding cassette sub-family A member 10-like [K05652]
  TAP1 (103665513): antigen peptide transporter 1 [K05653; EC 7.4.2.14]
  TAP2 (103665515): antigen peptide transporter 2 [K05654; EC 7.4.2.14]
  ABCB8 (103660957): mitochondrial potassium channel ATP-binding subunit isoform X1 [K05655]
  ABCB9 (103661142): ATP-binding cassette sub-family B member 9 isoform X1 [K05656]
  ABCB10 (103661969): ATP-binding cassette sub-family B member 10, mitochondrial [K05657]
  103658685: ATP-dependent translocase ABCB1 isoform X1 [K05658; EC 7.6.2.2]
  ABCB5 (103658860): ATP-binding cassette sub-family B member 5 [K05660]
  ABCB6 (103662882): ATP-binding cassette sub-family B member 6, mitochondrial isoform X1 [K05661]
  ABCB7 (103674182): ATP-binding cassette sub-family B member 7, mitochondrial isoform X1 [K05662]
  ABCB11 (103659533): bile salt export pump [K05664]
  ABCC1 (103668839): multidrug resistance-associated protein 1 isoform X1 [K05665; EC 7.6.2.3]
  ABCC2 (103658893): canalicular multispecific organic anion transporter 1 [K05666]
  ABCC3 (103660879): ATP-binding cassette sub-family C member 3 [K05667]
  ABCC5 (103676089): multidrug resistance-associated protein 5 isoform X2 [K05668]
  ABCC6 (103668631): multidrug resistance-associated protein 6 [K05669]
  103673037: multidrug resistance-associated protein 1 [K05670]
  ABCC11 (103673922): ATP-binding cassette sub-family C member 11 [K05671]
  ABCC12 (103673812): ATP-binding cassette sub-family C member 12 isoform X1 [K05672]
  ABCC4 (103657592): multidrug resistance-associated protein 4 [K05673]
  ABCC10 (103664151): ATP-binding cassette sub-family C member 10 [K05674]
  ABCD1 (103679700): LOW QUALITY PROTEIN: ATP-binding cassette sub-family D member 1 [K05675; EC 7.6.2.4]
  ABCD2 (103675390): ATP-binding cassette sub-family D member 2 [K05676; EC 7.6.2.4]
  ABCD3 (103669402): ATP-binding cassette sub-family D member 3 isoform X1 [K05677; EC 7.6.2.4]
  ABCD4 (103674174): lysosomal cobalamin transporter ABCD4 isoform X1 [K05678; EC 7.6.2.8]
  ABCG1 (103680718): ATP-binding cassette sub-family G member 1 isoform X1 [K05679]
  ABCG4 (103662497): ATP-binding cassette sub-family G member 4 [K05680]
  ABCG2 (103677889): broad substrate specificity ATP-binding cassette transporter ABCG2 isoform X1 [K05681]
  ABCG5 (103671757): LOW QUALITY PROTEIN: ATP-binding cassette sub-family G member 5 [K05683]
  ABCG8 (103671214): ATP-binding cassette sub-family G member 8 [K05684]
  DEFB1 (103676928): beta-defensin 1 [K23125]
